Histidine metabolism in Klebsiella oxytoca ERR2221348
Subsystem of AGORA2 Klebsiella oxytoca ERR2221348, a genome-scale metabolic model of Klebsiella oxytoca ERR2221348, version 2.01. It holds 15 reactions and 14 genes.
Reactions are grouped by the subsystem they have in other AGORA2 strains.

reaction | equation | compartment | EC | gene rule | PMID
ATP phosphoribosyltransferase | ATP + 5-Phospho-alpha-D-ribose 1-diphosphate → Diphosphate + 1-(5-Phosphoribosyl)-ATP | cytoplasm | 2.4.2.17 | ERR2221348.contigs.RAST.CDS.2006 | -
phosphoribosyl-ATP pyrophosphatase | Water + 1-(5-Phosphoribosyl)-ATP → proton + Diphosphate + 1-(5-Phosphoribosyl)-AMP | cytoplasm | 3.6.1.31 | ERR2221348.contigs.RAST.CDS.1999 and ERR2221348.contigs.RAST.CDS.1999 | -
phosphoribosyl-AMP cyclohydrolase | Water + 1-(5-Phosphoribosyl)-AMP → 1-(5-Phosphoribosyl)-5-[(5-phosphoribosylamino)methylideneamino]imidazole-4-carboxamide | cytoplasm | 3.5.4.19 | ERR2221348.contigs.RAST.CDS.1999 and ERR2221348.contigs.RAST.CDS.1999 | -
1-(5-phosphoribosyl)-5-[(5-phosphoribosylamino)methylideneamino)imidazole-4-carboxamide isomerase | 1-(5-Phosphoribosyl)-5-[(5-phosphoribosylamino)methylideneamino]imidazole-4-carboxamide ⇌ 5-[(5-phospho-1-deoxyribulos-1-ylamino)methylideneamino]-1-(5-phosphoribosyl)imidazole-4-carboxamide | cytoplasm | 5.3.1.16 | ERR2221348.contigs.RAST.CDS.2001 | -
Imidazole-glycerol-3-phosphate synthase | L-glutamine + 5-[(5-phospho-1-deoxyribulos-1-ylamino)methylideneamino]-1-(5-phosphoribosyl)imidazole-4-carboxamide → 5-Amino-1-(5-Phospho-D-ribosyl)imidazole-4-carboxamide + D-erythro-1-(Imidazol-4-yl)glycerol 3-phosphate + L-glutamate + proton | cytoplasm | 2.4.2.- | ERR2221348.contigs.RAST.CDS.2002 and ERR2221348.contigs.RAST.CDS.2000 | -
imidazoleglycerol-phosphate dehydratase | D-erythro-1-(Imidazol-4-yl)glycerol 3-phosphate → Water + 3-(Imidazol-4-yl)-2-oxopropyl phosphate | cytoplasm | 4.2.1.19 | ERR2221348.contigs.RAST.CDS.2003 | -
Histidinol-phosphate aminotransferase (EC 2.6.1.9) | 2-Oxoglutarate + L-Histidinol phosphate ⇌ L-glutamate + 3-(Imidazol-4-yl)-2-oxopropyl phosphate | cytoplasm | 2.6.1.9 | ERR2221348.contigs.RAST.CDS.2004 and unknown gene | -
histidinol-phosphatase | Water + L-Histidinol phosphate → L-Histidinol + hydrogenphosphate | cytoplasm | 3.1.3.15 | ERR2221348.contigs.RAST.CDS.2003 | -
L-histidinol:NAD+ oxidoreductase | L-Histidinol + Nicotinamide adenine dinucleotide ⇌ proton + L-Histidinal + Nicotinamide adenine dinucleotide - reduced | cytoplasm | - | ERR2221348.contigs.RAST.CDS.2005 | -
L-histidinal:NAD+ oxidoreductase | Water + L-Histidinal + Nicotinamide adenine dinucleotide → 2 proton + L-histidine + Nicotinamide adenine dinucleotide - reduced | cytoplasm | - | ERR2221348.contigs.RAST.CDS.2005 | -
Histidase | L-histidine → Ammonium + Urocanate | cytoplasm | 4.3.1.3 | ERR2221348.contigs.RAST.CDS.589 | -
Urocanase | Water + Urocanate → 4-Imidazolone-5-propanoate | cytoplasm | 4.2.1.49 | ERR2221348.contigs.RAST.CDS.588 | -
Imidazolonepropionase | 4-Imidazolone-5-propanoate + Water → N-Formimidoyl-L-glutamate + proton | cytoplasm | 3.5.2.7 | ERR2221348.contigs.RAST.CDS.585 | -
formimidoylglutamase | N-Formimidoyl-L-glutamate + Water + proton → Formamide + L-glutamate | cytoplasm | 3.5.3.8 | ERR2221348.contigs.RAST.CDS.586 | -
Imidazole Acetaldeyde Dehydrogenase | Water + imidazole-4-acetaldehyde + Nicotinamide adenine dinucleotide → 2 proton + imidazol-4-ylacetate + Nicotinamide adenine dinucleotide - reduced | cytoplasm | 1.2.1.3 | ERR2221348.contigs.RAST.CDS.3209 or ERR2221348.contigs.RAST.CDS.165 | -

Genes: ERR2221348.contigs.RAST.CDS.2006, ERR2221348.contigs.RAST.CDS.586, ERR2221348.contigs.RAST.CDS.589, ERR2221348.contigs.RAST.CDS.2005, ERR2221348.contigs.RAST.CDS.2003, ERR2221348.contigs.RAST.CDS.2004, ERR2221348.contigs.RAST.CDS.2002, ERR2221348.contigs.RAST.CDS.2000, ERR2221348.contigs.RAST.CDS.3209, ERR2221348.contigs.RAST.CDS.165, ERR2221348.contigs.RAST.CDS.585, ERR2221348.contigs.RAST.CDS.1999, ERR2221348.contigs.RAST.CDS.2001, ERR2221348.contigs.RAST.CDS.588